Organism: Myroides pelagicus. Proteins placed by automatic annotation (unreviewed entries).

Sub-pathway: AMP from ADP
Step 1 of 1: adenylate kinase (EC 2.7.4.3). Genes: adk (GJV77_02290, A0A7K1GIV5)
  AMP + ATP = 2 ADP [RHEA:12973]

Sub-pathway: AMP from adenine
Step 1 of 1: adenine phosphoribosyltransferase (EC 2.4.2.7). Genes: apt (GJV77_05745, A0A7K1GMI8)
  AMP + diphosphate = 5-phospho-alpha-D-ribose 1-diphosphate + adenine [RHEA:16609]

Pathway: AMP biosynthesis via salvage pathway (purine metabolism) in Myroides pelagicus.
